Organism: Rubrobacter xylanophilus DSM 9941. Proteins placed by automatic annotation (unreviewed entries).

Other members. Genes: Rxyl_0756 (Q1AY04)

Pathway: glycosylphosphatidylinositol-anchor biosynthesis (glycolipid biosynthesis) in Rubrobacter xylanophilus DSM 9941.
